UMP biosynthesis via de novo pathway in Shouchella lehensis G1

Class: Pyrimidine metabolism. Proteins placed by automatic annotation (unreviewed entries).

Sub-pathway: (S)-dihydroorotate from bicarbonate
Step 1 of 3: carbamoyl-phosphate synthase (glutamine-hydrolyzing) (EC 6.3.5.5); glutaminase (EC 3.5.1.2). Genes: carA (BleG1_2319, A0A060LXG9), carA (BleG1_2552, A0A060M4X1)
  hydrogencarbonate + L-glutamine + 2 ATP + H2O = carbamoyl phosphate + L-glutamate + 2 ADP + phosphate + 2 H(+) [RHEA:18633]
  L-glutamine + H2O = L-glutamate + NH4(+) [RHEA:15889]
Step 1 of 3: carbamoyl-phosphate synthase (glutamine-hydrolyzing) (EC 6.3.5.5); carbamoyl-phosphate synthase (ammonia) (EC 6.3.4.16). Genes: carB (BleG1_2318, A0A060LUH9), carB (BleG1_2551, A0A060M3J9)
  hydrogencarbonate + L-glutamine + 2 ATP + H2O = carbamoyl phosphate + L-glutamate + 2 ADP + phosphate + 2 H(+) [RHEA:18633]
  hydrogencarbonate + NH4(+) + 2 ATP = carbamoyl phosphate + 2 ADP + phosphate + 2 H(+) [RHEA:18029]
Step 2 of 3: aspartate carbamoyltransferase (EC 2.1.3.2). Genes: pyrB (BleG1_2321, A0A060M494)
  carbamoyl phosphate + L-aspartate = N-carbamoyl-L-aspartate + phosphate + H(+) [RHEA:20013]
Step 3 of 3: dihydroorotase (EC 3.5.2.3). Genes: pyrC (BleG1_2320, A0A060M2X8)
  (S)-dihydroorotate + H2O = N-carbamoyl-L-aspartate + H(+) [RHEA:24296]

Sub-pathway: orotate from (S)-dihydroorotate (NAD(+) route)
Step 1 of 1: dihydroorotate dehydrogenase (NAD(+)) (EC 1.3.1.14). Genes: pyrD (BleG1_2316, A0A060M488)
  (S)-dihydroorotate + NAD(+) = orotate + NADH + H(+) [RHEA:13513]
  (S)-dihydroorotate + A = orotate + AH2 [RHEA:18073]

Sub-pathway: UMP from orotate
Step 1 of 2: orotate phosphoribosyltransferase (EC 2.4.2.10). Genes: pyrE (BleG1_2314, A0A060LXG4)
  orotidine 5'-phosphate + diphosphate = orotate + 5-phospho-alpha-D-ribose 1-diphosphate [RHEA:10380]
Step 2 of 2: orotidine-5'-phosphate decarboxylase (EC 4.1.1.23). Genes: pyrF (BleG1_2315, A0A060M2X3)
  orotidine 5'-phosphate + H(+) = UMP + CO2 [RHEA:11596]

Not placed at a step:
Other members. Genes: pyrK (BleG1_2317, A0A060LYP4)
